Transport, extracellular in Pseudooceanicola flagellatus CGMCC 1 12644
Subsystem of EMBL GEMs Pseudooceanicola flagellatus CGMCC 1 12644, a genome-scale metabolic model of Pseudooceanicola flagellatus CGMCC 1 12644. It holds 26 reactions and 16 genes.
The model file names no subsystems; reactions are grouped by the subsystem or pathway that their identifiers have in BiGG, VMH, KEGG or MetaCyc, so a group may be only a fragment of its pathway.

- Acetaldehyde [extracellular space] <=> Acetaldehyde [cytosol]. Acetaldehyde reversible transport, spontaneous (no gene).
- N-Acetylneuraminate [extracellular space] + H+ [extracellular space] => N-Acetylneuraminate [cytosol] + H+ [cytosol]. N-acetylneuraminate proton symport, no gene assigned.
- 2-Oxoglutarate [cytosol] + L-Malate [extracellular space] <=> L-Malate [cytosol] + 2-Oxoglutarate [extracellular space]. Alpha ketoglutaratemalate transporter, encoded by WP_084350885.1.
- L-Alanine [extracellular space] + H+ [extracellular space] <=> L-Alanine [cytosol] + H+ [cytosol]. L alanine reversible transport via proton symport, encoded by WP_084351149.1.
- L-Alanine [extracellular space] + Sodium [extracellular space] => L-Alanine [cytosol] + Sodium [cytosol]. Alanine-Sodium symporter, encoded by WP_084351149.1.
- L-Arginine [extracellular space] + H+ [extracellular space] => L-Arginine [cytosol] + H+ [cytosol]. L arganine reversible transport via proton symport, encoded by WP_084354032.1 or WP_084354882.1.
- Benzoate [extracellular space] <=> Benzoate [cytosol]. Benzoate transport (diffusion), spontaneous (no gene).
- 1,5-Diaminopentane [cytosol] + H+ [extracellular space] + L-Lysine [extracellular space] => H+ [cytosol] + L-Lysine [cytosol] + 1,5-Diaminopentane [extracellular space]. Lysine/Cadaverine antiporter, no gene assigned.
- Choline [extracellular space] + H+ [extracellular space] <=> Choline [cytosol] + H+ [cytosol]. Choline transport via proton symport, encoded by WP_084352529.1.
- CO2 [extracellular space] <=> CO2 [cytosol]. CO2 transporter via diffusion, spontaneous (no gene).
- ATP [cytosol] + H2O [cytosol] + Deoxyribose [extracellular space] => ADP [cytosol] + H+ [cytosol] + Phosphate [cytosol] + Deoxyribose [cytosol]. Deoxyribose transport via ABC system, no gene assigned.
- Ethanolamine [extracellular space] <=> Ethanolamine [cytosol]. Ethanolamine transport via diffusion  extracellular, no gene assigned.
- Glycine [extracellular space] + H+ [extracellular space] <=> Glycine [cytosol] + H+ [cytosol]. Glycine reversible transport via proton symport, encoded by WP_084351149.1.
- H2O [extracellular space] <=> H2O [cytosol]. H2O transport via diffusion, spontaneous (no gene).
- Hydrogen sulfide [extracellular space] <=> Hydrogen sulfide [cytosol]. H2St, spontaneous (no gene).
- H+ [extracellular space] + Potassium [extracellular space] => H+ [cytosol] + Potassium [cytosol]. Potassium reversible transport  via proton symport, encoded by WP_084353298.1 or WP_084354533.1.
- 2 Phosphate [cytosol] + D-Mannose 6-phosphate [extracellular space] => D-Mannose 6-phosphate [cytosol] + 2 Phosphate [extracellular space]. Mannose-6-phosphate transport via phosphate antiport, no gene assigned.
- H+ [extracellular space] + Melibiose [extracellular space] => H+ [cytosol] + Melibiose [cytosol]. Melibiose transport in via symport, no gene assigned.
- Sodium [cytosol] + H+ [extracellular space] => H+ [cytosol] + Sodium [extracellular space]. Sodium proton antiporter  HNA is 11, encoded by WP_084353264.1 or WP_084353265.1 or WP_084353267.1 or WP_084353287.1 or WP_084353288.1.
- Ammonium [extracellular space] <=> Ammonium [cytosol]. Ammonia reversible transport, encoded by WP_084351285.1 (can also be spontaneous).
- O2 [extracellular space] <=> O2 [cytosol]. O2 transport  diffusion, spontaneous (no gene).
- H+ [extracellular space] + Phosphate [extracellular space] <=> H+ [cytosol] + Phosphate [cytosol]. Phosphate reversible transport via symport, encoded by WP_084350941.1.
- Pyridoxine [extracellular space] <=> Pyridoxine [cytosol]. Pyridoxine transport via diffusion, no gene assigned.
- 2 Sodium [extracellular space] + Sulfate [extracellular space] => 2 Sodium [cytosol] + Sulfate [cytosol]. SO4t4 2, encoded by WP_084352591.1.
- Spermidine [cytosol] + H+ [extracellular space] => H+ [cytosol] + Spermidine [extracellular space]. Spermidine transport out via proton antiport, no gene assigned.
- Urea [extracellular space] <=> Urea [cytosol]. Urea transport via facilitate diffusion, encoded by WP_084353630.1.